L-phenylalanine degradation in Tigriopus californicus

Class: Amino-acid degradation. Proteins placed by automatic annotation (unreviewed entries).

Sub-pathway: acetoacetate and fumarate from L-phenylalanine
Step 1 of 6: phenylalanine 4-monooxygenase (EC 1.14.16.1). Genes: TCAL_01888 (A0A553P7L1)
  (6R)-L-erythro-5,6,7,8-tetrahydrobiopterin + L-phenylalanine + O2 = (4aS,6R)-4a-hydroxy-L-erythro-5,6,7,8-tetrahydrobiopterin + L-tyrosine [RHEA:20273]
Step 2 of 6: tyrosine transaminase (EC 2.6.1.5); aromatic-amino-acid transaminase (EC 2.6.1.57). Genes: TCAL_12922 (A0A553PJH2)
  L-tyrosine + 2-oxoglutarate = 3-(4-hydroxyphenyl)pyruvate + L-glutamate [RHEA:15093]
Step 4 of 6: homogentisate 1,2-dioxygenase (EC 1.13.11.5). Genes: TCAL_07608 (A0A553PGG8)
  homogentisate + O2 = 4-maleylacetoacetate + H(+) [RHEA:15449]
Step 5 of 6: maleylacetoacetate isomerase (EC 5.2.1.2); glutathione transferase (EC 2.5.1.18). Genes: TCAL_01011 (A0A553P1X4)
  4-maleylacetoacetate = 4-fumarylacetoacetate [RHEA:14817]
  RX + glutathione = an S-substituted glutathione + a halide anion + H(+) [RHEA:16437]
Step 6 of 6: fumarylacetoacetase (EC 3.7.1.2). Genes: TCAL_09027 (A0A553NAU1)
  4-fumarylacetoacetate + H2O = acetoacetate + fumarate + H(+) [RHEA:10244]
